Organism: Eimeria praecox. Proteins placed by automatic annotation (unreviewed entries).

Sub-pathway: D-ribose 5-phosphate from D-ribulose 5-phosphate (non-oxidative stage)
Step 1 of 1: ribose-5-phosphate isomerase (EC 5.3.1.6). Genes: EPH_0045740 (U6G7I3)
  aldehydo-D-ribose 5-phosphate = D-ribulose 5-phosphate [RHEA:14657]

Not placed at a step:
Other members. Genes: EPH_0022120 (U6GAE9)

Pathway: pentose phosphate pathway (carbohydrate degradation) in Eimeria praecox.
